Pathway: N-Glycan biosynthesis - Leishmania enriettii
KEGG pathway lenr00510
Organism: Leishmania enriettii (Eukaryotes > Protists > Euglenozoa > Kinetoplasts)
Genes are placed on KEGG's reference pathway by orthology. The organism may not use every step.
Class: Metabolism > Glycan biosynthesis and metabolism

N-glycans or asparagine-linked glycans are major constituents of glycoproteins in eukaryotes. N-glycans are covalently attached to asparagine with the consensus sequence of Asn-X-Ser/Thr by an N-glycosidic bond, GlcNAc b1- Asn. Biosynthesis of N-glycans begins on the cytoplasmic face of the ER membrane with the transferase reaction of UDP-GlcNAc and the lipid-like precursor P-Dol (dolichol phosphate) to generate GlcNAc a1- PP-Dol. After sequential addition of monosaccharides by ALG glycosyltransferases, the N-glycan precursor is attached by the OST (oligosaccharyltransferase) complex to the polypeptide chain that is being synthesized and translocated through the ER membrane. The protein-bound N-glycan precursor is subsequently trimmed, extended, and modified in the ER and Golgi by a complex series of reactions catalyzed by membrane-bound glycosidases and glycosyltransferases. N-glycans thus synthesized are classified into three types: high-mannose type, complex type, and hybrid type. Defects in N-glycan biosynthesis lead to a variety of human diseases known as congenital disorders of glycosylation.

## N-glycan precursor biosynthesis (module M00055, partly present)
1) Dolichyl phosphate => N-Acetyl-D-glucosaminyldiphosphodolichol. UDP-N-acetyl-alpha-D-glucosamine + Dolichyl phosphate <=> UMP + N-Acetyl-D-glucosaminyldiphosphodolichol (R05969, EC 2.7.8.15). Catalysed by UDP-N-acetylglucosamine--dolichyl-phosphate N-acetylglucosaminephosphotransferase: CUR178_00452 (94167746).
2) N-Acetyl-D-glucosaminyldiphosphodolichol => N,N'-Chitobiosyldiphosphodolichol. UDP-N-acetyl-D-glucosamine + N-Acetyl-D-glucosaminyldiphosphodolichol <=> UDP + N,N'-Chitobiosyldiphosphodolichol (R05970, EC 2.4.1.141). Catalysed by beta-1,4-N-acetylglucosaminyltransferase: CUR178_02960 (94170210).
3) N,N'-Chitobiosyldiphosphodolichol => (GlcNAc)2 (Man)1 (PP-Dol)1. GDP-D-mannose + N,N'-Chitobiosyldiphosphodolichol <=> GDP + G00003 (R05972, EC 2.4.1.142). Catalysed by beta-1,4-mannosyltransferase: CUR178_07052 (94174211).
4) (GlcNAc)2 (Man)1 (PP-Dol)1 => (GlcNAc)2 (Man)2 (PP-Dol)1. GDP-D-mannose + G00003 <=> GDP + G00004 (R05973, EC 2.4.1.132). Catalysed by alpha-1,3/alpha-1,6-mannosyltransferase: CUR178_01530 (94168809).
5) (GlcNAc)2 (Man)2 (PP-Dol)1 => (GlcNAc)2 (Man)3 (PP-Dol)1. GDP-D-mannose + G00004 <=> GDP + G00005 (R06238, EC 2.4.1.257). Catalysed by alpha-1,3/alpha-1,6-mannosyltransferase: CUR178_01530.
6) (GlcNAc)2 (Man)3 (PP-Dol)1 => (GlcNAc)2 (Man)4 (PP-Dol)1. G00005 + GDP-D-mannose <=> G10526 + GDP (R06127, EC 2.4.1.131). Catalysed by alpha-1,2-mannosyltransferase: CUR178_01311 (94168594).
7) (GlcNAc)2 (Man)4 (PP-Dol)1 => (GlcNAc)2 (Man)5 (PP-Dol)1. G10526 + GDP-D-mannose <=> G00006 + GDP (R06128, EC 2.4.1.131). Catalysed by alpha-1,2-mannosyltransferase: CUR178_01311.
8) (GlcNAc)2 (Man)5 (PP-Dol)1 => (GlcNAc)2 (Man)6 (PP-Dol)1. Dolichyl phosphate D-mannose + G00006 <=> Dolichyl phosphate + G10595 (R06258, EC 2.4.1.258). Catalysed by alpha-1,3-mannosyltransferase: CUR178_00209 (94167510).
9) (GlcNAc)2 (Man)6 (PP-Dol)1 => (GlcNAc)2 (Man)7 (PP-Dol)1. Dolichyl phosphate D-mannose + G10595 <=> Dolichyl phosphate + G10596 (R06259, EC 2.4.1.259). Catalysed by alpha-1,2-mannosyltransferase: CUR178_08243 (94175383).
10) (GlcNAc)2 (Man)7 (PP-Dol)1 => (GlcNAc)2 (Man)8 (PP-Dol)1. Reaction R06260. No gene is listed for this step.
11) (GlcNAc)2 (Man)8 (PP-Dol)1 => (GlcNAc)2 (Man)9 (PP-Dol)1. Dolichyl phosphate D-mannose + G10597 <=> Dolichyl phosphate + G00007 (R06261, EC 2.4.1.261). Catalysed by alpha-1,2-mannosyltransferase: CUR178_08243.
12) From the substrate of step 1: Dolichyl phosphate => Dolichyl beta-D-glucosyl phosphate. Reaction R01005. No gene is listed for this step.
13) Dolichyl beta-D-glucosyl phosphate + (GlcNAc)2 (Man)9 (PP-Dol)1 => (Glc)1 (GlcNAc)2 (Man)9 (PP-Dol)1. Reaction R06262. No gene is listed for this step.
14) (Glc)1 (GlcNAc)2 (Man)9 (PP-Dol)1 => (Glc)2 (GlcNAc)2 (Man)9 (PP-Dol)1. Reaction R06263. No gene is listed for this step.
15) (Glc)2 (GlcNAc)2 (Man)9 (PP-Dol)1 => (Glc)3 (GlcNAc)2 (Man)9 (PP-Dol)1. Reaction R06264. No gene is listed for this step.

## N-glycan precursor trimming (module M00073, partly present)
1) (Glc)3 (GlcNAc)2 (Man)9 (Asn)1 => (Glc)2 (GlcNAc)2 (Man)9 (Asn)1. H2O + G00009 <=> beta-D-Glucose + G00171 (R05979, EC 3.2.1.106). Catalysed by mannosyl-oligosaccharide glucosidase: CUR178_04596 (94171813).
2) (Glc)2 (GlcNAc)2 (Man)9 (Asn)1 => (Glc)1 (GlcNAc)2 (Man)9 (Asn)1. H2O + G00171 <=> D-Glucose + G00010 (R05980, EC 3.2.1.207). Catalysed by mannosyl-oligosaccharide alpha-1,3-glucosidase: CUR178_06970 (94174130).
3) (Glc)1 (GlcNAc)2 (Man)9 (Asn)1 => (GlcNAc)2 (Man)9 (Asn)1. H2O + G00010 <=> D-Glucose + G00011 (R05981, EC 3.2.1.207). Catalysed by mannosyl-oligosaccharide alpha-1,3-glucosidase: CUR178_06970.
4) (GlcNAc)2 (Man)9 (Asn)1 => (GlcNAc)2 (Man)8 (Asn)1. Reaction R06722. No gene is listed for this step.
5) (GlcNAc)2 (Man)8 (Asn)1 => (GlcNAc)2 (Man)5 (Asn)1. Reaction R12479. No gene is listed for this step.

## Further reactions
- (Glc)3 (GlcNAc)2 (Man)9 (PP-Dol)1 + Protein asparagine => Dolichyl diphosphate + (Glc)3 (GlcNAc)2 (Man)9 (Asn)1. Protein asparagine + G00008 <=> Dolichyl diphosphate + G00009 (R05976, EC 2.4.99.18). Catalysed by dolichyl-diphosphooligosaccharide---protein glycosyltransferase: CUR178_00869 (94168157).
- GDP-mannose + Dolichyl phosphate => Dolichyl phosphate D-mannose. GDP-mannose + Dolichyl phosphate <=> GDP + Dolichyl phosphate D-mannose (R01009, EC 2.4.1.83). Catalysed by dolichol-phosphate mannosyltransferase: CUR178_00021 (94167327); dolichol phosphate-mannose biosynthesis regulatory protein: CUR178_06754 (94173923).
- Dolichyl diphosphate => Dolichyl phosphate. Dolichyl diphosphate + H2O <=> Dolichyl phosphate + Orthophosphate (R01004, EC 3.6.1.43). Catalysed by dolichyldiphosphatase: CUR178_02947 (94170197).
